One subsystem of Worm-GEM, a genome-scale metabolic model of Caenorhabditis elegans, version 2.1.0: 44 reactions and 12 genes.

- dihydrobiopterin + H+ + NADH ⇌ NAD+ + tetrahydrobiopterin in the cytosol. 5,6,7,8-tetrahydrobiopterin:NAD+ oxidoreductase (EC 1.5.1.34), encoded by qdpr-1. PMID 7317032.
- folate + NADH ⇌ dihydrofolate + NAD+ in the cytosol. dihydrofolate:NAD+ oxidoreductase (EC 1.5.1.3), encoded by dhfr-1. PMID 15153070, 1631094, 6882460.
- dihydrofolate + H+ + NADH ⇌ NAD+ + THF in the cytosol. 5,6,7,8-tetrahydrofolate:NAD+ oxidoreductase (EC 1.5.1.3), encoded by dhfr-1. PMID 15153070, 1631094, 6882460.
- formaldehyde + THF → 5,10-methylene-THF + H2O in the cytosol. formaldehyde to 5,10-methylene-THF conversion, no gene assigned.
- 5,10-methenyl-THF + NADPH ⇌ 5,10-methylene-THF + NADP+ in the cytosol. 5,10-methylenetetrahydrofolate:NADP+ oxidoreductase (EC 1.5.1.5), encoded by K07E3.4. PMID 12937168, 14597174, 15033905, 16171773, 23838, 3053686, 8218174.
- 5,10-methylene-THF + 2 H+ + NADPH → 5-methyl-THF + NADP+ in the cytosol. 5-methyltetrahydrofolate:NADP+ oxidoreductase (EC 1.5.1.20), encoded by mthf-1. PMID 7920641.
- 5,10-methylene-THF + 2 H+ + NADH → 5-methyl-THF + NAD+ in the cytosol. 5-methyltetrahydrofolate:NAD+ oxidoreductase (EC 1.5.1.20), encoded by mthf-1. PMID 1119805, 2383427.
- 5,10-methenyl-THF + NADH ⇌ 5,10-methylene-THF + NAD+ in the cytosol. 5,10-methylenetetrahydrofolate:NAD+ oxidoreductase (EC 1.5.1.5), encoded by K07E3.4.
- dihydrofolate + H+ + NADPH ⇌ NADP+ + THF in the cytosol. 5,6,7,8-tetrahydrofolate:NADP+ oxidoreductase (EC 1.5.1.3), encoded by dhfr-1. PMID 15153070, 16171773, 1631094, 6882460, 962851.
- ATP + formate + THF → 10-formyl-THF + ADP + Pi in the cytosol. Formate:tetrahydrofolate ligase (ADP-forming) (EC 3.5.4.9, 6.3.4.3), encoded by K07E3.4. PMID 12024029, 16171773, 3053686.
- 10-formyl-THF + H2O + NADP+ → CO2 + H+ + NADPH + THF in the cytosol. 10-formyltetrahydrofolate:NADP+ oxidoreductase (EC 1.5.1.6), encoded by alh-3. PMID 10204077, 12065246, 2733692, 3196754.
- 4 ATP + 4 glutamate + THF → 4 ADP + 4 H+ + pentaglutamyl-folate(THF) + 4 Pi in the cytosol. folylpolyglutamate synthase (glutamate) (EC 6.3.2.17), encoded by F25B5.6.
- ATP + glutamate + pentaglutamyl-folate(THF) → ADP + H+ + hexaglutamyl-folate(THF) + Pi in the cytosol. folylpolyglutamate synthase (glutamate) (EC 6.3.2.17), encoded by F25B5.6.
- ATP + glutamate + hexaglutamyl-folate(THF) → ADP + H+ + heptaglutamyl-folate(THF) + Pi in the cytosol. folylpolyglutamate synthase (glutamate) (EC 6.3.2.17), encoded by F25B5.6.
- 10-formyl-THF + H+ ⇌ 5,10-methenyl-THF + H2O in the cytosol. 5,10-Methenyltetrahydrofolate 5-hydrolase (decyclizing) (EC 3.5.4.9), encoded by K07E3.4. PMID 12937168, 16171773, 3053686.
- 10-formyl-THF + 4 ATP + 4 glutamate → 10-formyl-THF-glu(5) + 4 ADP + 4 H+ + 4 Pi in the cytosol. 10-Formyltetrahydrofolate:L-glutamate ligase (ADP-forming) (EC 6.3.2.17), encoded by F25B5.6.
- 10-formyl-THF-glu(5) + ATP + glutamate → 10-formyl-THF-glu(6) + ADP + H+ + Pi in the cytosol. folylpolyglutamate synthase (10-formyl-THF-glu(5)) (EC 6.3.2.17), encoded by F25B5.6.
- 10-formyl-THF-glu(6) + ATP + glutamate → 10-formyl-THF-glu(7) + ADP + H+ + Pi in the cytosol. folylpolyglutamate synthase (10-formyl-THF-glu(6)) (EC 6.3.2.17), encoded by F25B5.6.
- folate + NADPH ⇌ dihydrofolate + NADP+ in the cytosol. dihydrofolate:NADP+ oxidoreductase (EC 1.5.1.3), encoded by dhfr-1. PMID 15153070, 16171773, 1631094, 4396284, 6882460, 962851.
- 4 ATP + dihydrofolate + 4 glutamate → 4 ADP + 4 H+ + pentaglutamyl-folate(DHF) + 4 Pi in the cytosol. folylpolyglutamate synthase (dihydrofolate) (EC 6.3.2.17), encoded by F25B5.6.
- ATP + glutamate + pentaglutamyl-folate(DHF) → ADP + H+ + hexaglutamyl-folate(DHF) + Pi in the cytosol. folylpolyglutamate synthase (glutamate) (EC 6.3.2.17), encoded by F25B5.6.
- ATP + glutamate + hexaglutamyl-folate(DHF) → ADP + H+ + heptaglutamyl-folate(DHF) + Pi in the cytosol. folylpolyglutamate synthase (glutamate) (EC 6.3.2.17), encoded by F25B5.6.
- folate + NADPH → dihydrofolate + NADP+ in the mitochondria. dihydrofolate:NADP+ oxidoreductase (EC 1.5.1.3), encoded by dhfr-1. PMID 15153070, 16171773, 1631094, 4396284, 6882460, 962851.
- dihydrofolate + H+ + NADPH ⇌ NADP+ + THF in the mitochondria. 5,6,7,8-tetrahydrofolate:NADP+ oxidoreductase (EC 1.5.1.3), encoded by dhfr-1. PMID 15153070, 16171773, 1631094, 6882460, 962851.
- ATP + formate + THF → 10-formyl-THF + ADP + Pi in the mitochondria. Formate:tetrahydrofolate ligase (ADP-forming) (EC 3.5.4.9, 6.3.4.3), encoded by dao-3 or K07E3.4. PMID 12024029, 16171773, 3053686.
- 10-formyl-THF + H+ ⇌ 5,10-methenyl-THF + H2O in the mitochondria. 5,10-Methenyltetrahydrofolate 5-hydrolase (decyclizing) (EC 3.5.4.9), encoded by dao-3 or K07E3.4. PMID 12937168, 16171773, 3053686.
- 5,10-methenyl-THF + NADH ⇌ 5,10-methylene-THF + NAD+ in the mitochondria. 5,10-methylenetetrahydrofolate:NAD+ oxidoreductase (EC 1.5.1.15), encoded by dao-3. PMID 12024029, 1392622, 16171773, 3258307, 8218174.
- 5,10-methenyl-THF + NADPH ⇌ 5,10-methylene-THF + NADP+ in the mitochondria. 5,10-methylenetetrahydrofolate:NADP+ oxidoreductase (EC 1.5.1.5), encoded by dao-3 or K07E3.4. PMID 12937168, 14597174, 15033905, 16171773, 23838, 3053686, 8218174.
- 5,10-methenyl-THF + H2O → 5-formyl-THF + H+ in the mitochondria. serine hydroxymethyltransferase (5,10-methenyl-THF) (EC 2.1.2.10), encoded by mel-32. PMID 11087421.
- 5-formyl-THF + ATP → 5,10-methenyl-THF + ADP + Pi in the mitochondria. 5-Formyltetrahydrofolate cyclo-ligase (ADP-forming) (EC 6.3.3.2), encoded by Y106G6E.4. PMID 12207015, 12764149, 8522195.
- 10-formyl-THF + 4 ATP + 4 glutamate → 10-formyl-THF-glu(5) + 4 ADP + 4 H+ + 4 Pi in the mitochondria. 10-Formyltetrahydrofolate:L-glutamate ligase (ADP-forming) (EC 6.3.2.17), encoded by F25B5.6.
- 10-formyl-THF-glu(5) + ATP + glutamate → 10-formyl-THF-glu(6) + ADP + H+ + Pi in the mitochondria. folylpolyglutamate synthase (10-formyl-THF-glu(5)) (EC 6.3.2.17), encoded by F25B5.6.
- 10-formyl-THF-glu(6) + ATP + glutamate → 10-formyl-THF-glu(7) + ADP + H+ + Pi in the mitochondria. folylpolyglutamate synthase (10-formyl-THF-glu(6)) (EC 6.3.2.17), encoded by F25B5.6.
- 4 ATP + 4 glutamate + THF → 4 ADP + 4 H+ + pentaglutamyl-folate(THF) + 4 Pi in the mitochondria. folylpolyglutamate synthase (glutamate) (EC 6.3.2.17), encoded by F25B5.6.
- ATP + glutamate + pentaglutamyl-folate(THF) → ADP + H+ + hexaglutamyl-folate(THF) + Pi in the mitochondria. folylpolyglutamate synthase (glutamate) (EC 6.3.2.17), encoded by F25B5.6.
- ATP + glutamate + hexaglutamyl-folate(THF) → ADP + H+ + heptaglutamyl-folate(THF) + Pi in the mitochondria. folylpolyglutamate synthase (glutamate) (EC 6.3.2.17), encoded by F25B5.6.
- 4 ATP + dihydrofolate + 4 glutamate → 4 ADP + 4 H+ + pentaglutamyl-folate(DHF) + 4 Pi in the mitochondria. folylpolyglutamate synthase (dihydrofolate) (EC 6.3.2.17), encoded by F25B5.6.
- ATP + glutamate + pentaglutamyl-folate(DHF) → ADP + H+ + hexaglutamyl-folate(DHF) + Pi in the mitochondria. folylpolyglutamate synthase (glutamate) (EC 6.3.2.17), encoded by F25B5.6.
- ATP + glutamate + hexaglutamyl-folate(DHF) → ADP + H+ + heptaglutamyl-folate(DHF) + Pi in the mitochondria. folylpolyglutamate synthase (glutamate) (EC 6.3.2.17), encoded by F25B5.6.
- GTP + H2O → cPMP + PPi in the cytosol. GTP 3',8-cyclase [(8S)-3',8-cyclo-7,8-dihydroguanosine 5'-triphosphate-forming] (EC 4.1.99.22, 4.6.1.17), encoded by moc-5.
- cPMP + 7 H+ + 8 NADPH + 2 PAPS → 8 H2O + molybdopterin + 8 NADP+ + 2 PAP in the cytosol. molybdenum cofactor synthesis (cPMP) (EC 2.8.1.12), encoded by nmrk-1.
- ATP + H+ + molybdopterin → adenylated molybdopterin + PPi in the cytosol. ATP:molybdopterin adenylyltransferase (EC 2.7.7.75), encoded by moc-1.
- 5-formyl-THF + ATP → 5,10-methenyl-THF + ADP + Pi in the cytosol. 5-Formyltetrahydrofolate cyclo-ligase (ADP-forming) (EC 6.3.3.2), encoded by Y106G6E.4.
- formate + NAD+ → CO2 + NADH in the cytosol. formate:NAD+ oxidoreductase (EC 1.5.1.6), encoded by alh-3.

Subsystem: Folate metabolism